MapMan bin: External stimuli response > light
Species: Arabidopsis thaliana
Database: MapMan bin assignment (PLAZA 5.0)
Identifier: 26.1
Parent bin: External stimuli response
Child terms with annotated genes: External stimuli response > light > red/far red light (21); External stimuli response > light > UV-A/blue light (35); External stimuli response > light > UV-B light (5)

External stimuli response > light > red/far red light (21):
AFR AT1G30090 COP1 EID1 FAR1 FHL FHY1 FHY3 GIL1 PHYA PHYB PHYC PHYD PHYE PIF3 PIF4 PIL5 PIL6 SPA1 SPA2 SPA4

External stimuli response > light > UV-A/blue light (35):
- ZTL (Galactose oxidase/kelch repeat superfamily protein)
- BEE1 (BR enhanced expression 1)
- GI (gigantea protein (GI))
- PHOT2 (phototropin 2)
- CIB5 (cryptochrome-interacting basic-helix-loop-helix 5)
- LKP2 (LOV KELCH protein 2)
- AT3G57800 (basic helix-loop-helix (bHLH) DNA-binding superfamily protein)
- CRY2 (cryptochrome 2)
- AT1G10120 (basic helix-loop-helix (bHLH) DNA-binding superfamily protein)
- AT3G52740 (uncharacterized protein)
- CIB1 (cryptochrome-interacting basic-helix-loop-helix 1)
- HBI1 (basic helix-loop-helix (bHLH) DNA-binding superfamily protein)
- PKS1 (phytochrome kinase substrate 1)
- BPEp (transcription factor BIG PETAL P (BPE))
- BEE3 (BR enhanced expression 3)
- PKS2 (phytochrome kinase substrate 2)
- AT1G18810 (phytochrome kinase substrate-like protein)
- AT4G14480 (Protein kinase superfamily protein)
- RPT2 (Phototropic-responsive NPH3 family protein)
- AT3G23690 (basic helix-loop-helix (bHLH) DNA-binding superfamily protein)
- CES (basic helix-loop-helix (bHLH) DNA-binding superfamily protein)
- BEE2 (BR enhanced expression 2)
- PHOT1 (phototropin 1)
- CRY3 (cryptochrome 3)
- PKS4 (phytochrome kinase substrate 4)
- AT5G50915 (basic helix-loop-helix (bHLH) DNA-binding superfamily protein)
- CRY1 (cryptochrome 1)
- AT5G62610 (basic helix-loop-helix (bHLH) DNA-binding superfamily protein)
- AT2G42300 (basic helix-loop-helix (bHLH) DNA-binding superfamily protein)
- FKF1 (flavin-binding, kelch repeat, f box 1)
- AT3G07340 (basic helix-loop-helix (bHLH) DNA-binding superfamily protein)
- AT1G68920 (basic helix-loop-helix (bHLH) DNA-binding superfamily protein)
- AT5G48560 (basic helix-loop-helix (bHLH) DNA-binding superfamily protein)
- AT3G44450 (uncharacterized protein)
- PLPB (PAS/LOV protein B)

External stimuli response > light > UV-B light (5):
RUP2, RUP1, HYH, UVR8, HY5
